One subsystem of EMBL GEMs Kocuria flava HO 9041, a genome-scale metabolic model of Kocuria flava HO 9041: 21 reactions and 20 genes.
The model file names no subsystems; reactions are grouped by the subsystem or pathway that their identifiers have in BiGG, VMH, KEGG or MetaCyc, so a group may be only a fragment of its pathway.

1. Adenylosuccinate synthase, EC 6.3.4.4
   L-Aspartate + GTP + IMP → N6-(1,2-Dicarboxyethyl)-AMP + GDP + 2 H+ + Phosphate  (cytosol)
   Genes: WP_058857316.1

2. Adenylsuccinate lyase, EC 4.3.2.2
   N6-(1,2-Dicarboxyethyl)-AMP ⇌ AMP + Fumarate  (cytosol)
   Genes: WP_058857125.1

3. Adenylosuccinate lyase, EC 4.3.2.2
   (S)-2-[5-Amino-1-(5-phospho-D-ribosyl)imidazole-4-carboxamido]succinate ⇌ 5-Amino-1-(5-Phospho-D-ribosyl)imidazole-4-carboxamide + Fumarate  (cytosol)
   Genes: WP_058857125.1

4. Phosphoribosylaminoimidazolecarboxamide formyltransferase, EC 2.1.2.3
   10-Formyltetrahydrofolate + 5-Amino-1-(5-Phospho-D-ribosyl)imidazole-4-carboxamide ⇌ 5-Formamido-1-(5-phospho-D-ribosyl)imidazole-4-carboxamide + 5,6,7,8-Tetrahydrofolate  (cytosol)
   Genes: WP_058858230.1

5. IMP cyclohydrolase, EC 3.5.4.10
   H2O + IMP ⇌ 5-Formamido-1-(5-phospho-D-ribosyl)imidazole-4-carboxamide  (cytosol)
   Genes: WP_058858230.1

6. Phosphoribosylglycinamide formyltransferase, EC 2.1.2.2
   10-Formyltetrahydrofolate + N1-(5-Phospho-D-ribosyl)glycinamide ⇌ N2-Formyl-N1-(5-phospho-D-ribosyl)glycinamide + H+ + 5,6,7,8-Tetrahydrofolate  (cytosol)
   Genes: WP_058859781.1

7. Phosphoribosylformylglycinamidine synthase, EC 6.3.5.3
   ATP + N2-Formyl-N1-(5-phospho-D-ribosyl)glycinamide + L-Glutamine + H2O → ADP + 2-(Formamido)-N1-(5-phospho-D-ribosyl)acetamidine + L-Glutamate + H+ + Phosphate  (cytosol)
   Genes: WP_058857220.1 and WP_058857221.1

8. Phosphoribosylaminoimidazole synthase, EC 6.3.3.1
   ATP + 2-(Formamido)-N1-(5-phospho-D-ribosyl)acetamidine → ADP + 5-amino-1-(5-phospho-D-ribosyl)imidazole + 2 H+ + Phosphate  (cytosol)

9. Aspartate carbamoyltransferase, EC 2.1.3.2
   L-Aspartate + Carbamoyl phosphate → N-Carbamoyl-L-aspartate + H+ + Phosphate  (cytosol)
   Genes: WP_058858919.1

10. Dihydroorotase, EC 3.5.2.3
   (S)-Dihydroorotate + H2O ⇌ N-Carbamoyl-L-aspartate + H+  (cytosol)
   Genes: WP_058858918.1

11. CTP synthase (glutamine), EC 6.3.4.2
   ATP + L-Glutamine + H2O + UTP → ADP + CTP + L-Glutamate + 2 H+ + Phosphate  (cytosol)
   Genes: WP_058858526.1

12. Dihydoorotic acid dehydrogenase (quinone8)
   (S)-Dihydroorotate + Ubiquinone-8 → Orotate + Ubiquinol-8  (cytosol)
   Genes: WP_058858882.1

13. Orotate phosphoribosyltransferase, EC 2.4.2.10
   Orotidine 5'-phosphate + Diphosphate ⇌ Orotate + 5-Phospho-alpha-D-ribose 1-diphosphate  (cytosol)
   Genes: WP_058857331.1

14. Glutamine phosphoribosyldiphosphate amidotransferase, EC 2.4.2.14
   L-Glutamine + H2O + 5-Phospho-alpha-D-ribose 1-diphosphate → L-Glutamate + Diphosphate + 5-Phospho-beta-D-ribosylamine  (cytosol)
   Genes: WP_058858495.1 or WP_083529493.1

15. Phosphoribosylglycinamide synthase, EC 6.3.4.13
   ATP + Glycine + 5-Phospho-beta-D-ribosylamine ⇌ ADP + N1-(5-Phospho-D-ribosyl)glycinamide + H+ + Phosphate  (cytosol)
   Genes: WP_058859517.1

16. GAR transformylase-T, EC 2.1.2.-
   ATP + Formate + N1-(5-Phospho-D-ribosyl)glycinamide → ADP + N2-Formyl-N1-(5-phospho-D-ribosyl)glycinamide + H+ + Phosphate  (cytosol)

17. Dihydroorotic acid (menaquinone-8)
   (S)-Dihydroorotate + Menaquinone 8 → Menaquinol 8 + Orotate  (cytosol)
   Genes: WP_058858882.1

18. IMP dehydrogenase, EC 1.1.1.205
   H2O + IMP + NAD+ → H+ + NADH + Xanthosine 5'-phosphate  (cytosol)
   Genes: WP_058859188.1 and WP_058859311.1 and WP_058859312.1

19. GMP synthase, EC 6.3.5.2
   ATP + L-Glutamine + H2O + Xanthosine 5'-phosphate → AMP + L-Glutamate + GMP + 2 H+ + Diphosphate  (cytosol)
   Genes: WP_058859308.1

20. Orotidine-5'-phosphate decarboxylase, EC 4.1.1.23
   H+ + Orotidine 5'-phosphate → CO2 + UMP  (cytosol)
   Genes: WP_058858914.1

21. Phosphoribosylaminoimidazolesuccinocarboxamide synthase, EC 6.3.2.6
   5-amino-1-(5-phospho-D-ribosyl)imidazole-4-carboxylate + L-Aspartate + ATP → (S)-2-[5-Amino-1-(5-phospho-D-ribosyl)imidazole-4-carboxamido]succinate + ADP + H+ + Phosphate  (cytosol)
   Genes: WP_058859516.1

Genes: WP_058857125.1, WP_058857316.1, WP_058858230.1, WP_058858919.1, WP_058858526.1, WP_058858882.1, WP_058858918.1, WP_058859781.1, WP_058858495.1, WP_083529493.1, WP_058859308.1, WP_058859188.1, WP_058859311.1, WP_058859312.1, WP_058858914.1, WP_058857331.1, WP_058859517.1, WP_058859516.1, WP_058857220.1, WP_058857221.1

Subsystem: Purine and Pyrimidine Biosynthesis